Organism: Comamonas flocculans. Proteins placed by automatic annotation (unreviewed entries).

Other members. Genes: acpP (FOZ74_03555, A0A5B8RU34)

Pathway: KDO(2)-lipid A biosynthesis (glycolipid biosynthesis) in Comamonas flocculans.
